Organism: Dufourea novaeangliae. Proteins placed by automatic annotation (unreviewed entries).

Member: glycogen(starch) synthase (EC 2.4.1.11). Genes: WN55_10758 (A0A154P9X4)
  [(1->4)-alpha-D-glucosyl](n) + UDP-alpha-D-glucose = [(1->4)-alpha-D-glucosyl](n+1) + UDP + H(+) [RHEA:18549]
Member: UTP--glucose-1-phosphate uridylyltransferase (EC 2.7.7.9). Genes: WN55_07677 (A0A154P5R2)
  alpha-D-glucose 1-phosphate + UTP + H(+) = UDP-alpha-D-glucose + diphosphate [RHEA:19889]

Pathway: glycogen biosynthesis (glycan biosynthesis) in Dufourea novaeangliae.
